# Cell wall organisation > cellulose > cellulose synthase complex (CSC) > CSC trafficking > regulatory protein (SHOU4)

Organism: Brassica rapa
Source: MapMan bin assignment (PLAZA 5.0)

Genes assigned to this bin (4):
BraA06t24437Z, BraA02t07244Z, BraA08t35050Z, BraA07t31913Z

Identifier: 21.1.1.3.1
Parent bin: Cell wall organisation > cellulose > cellulose synthase complex (CSC) > CSC trafficking
